DTTP biosynthesis in Cynoglossus semilaevis

Class: Pyrimidine metabolism. Proteins placed by automatic annotation (unreviewed entries).

Member: thymidylate synthase (EC 2.1.1.45). Genes: ENSCSEG00000000420.1 (A0A3P8UIY3)
  dUMP + (6R)-5,10-methylene-5,6,7,8-tetrahydrofolate = 7,8-dihydrofolate + dTMP [RHEA:12104]
